# Protein modification > phosphorylation > TKL protein kinase superfamily > MLK protein kinase families

Organism: Dioscorea dumetorum
Source: MapMan bin assignment (PLAZA 5.0)

Protein modification > phosphorylation > TKL protein kinase superfamily > MLK protein kinase families > protein kinase (MLK-I) (5):
- DDU303G0002
- DDU314G0206
- DDU321G0012
- DDU512G0029
- DDU512G0093

Protein modification > phosphorylation > TKL protein kinase superfamily > MLK protein kinase families > protein kinase (MLK-II) (1):
DDU430G0058

Protein modification > phosphorylation > TKL protein kinase superfamily > MLK protein kinase families > protein kinase (MLK-PP2C) (1):
- DDU512G0002

Identifier: 18.4.1.31
Parent bin: Protein modification > phosphorylation > TKL protein kinase superfamily
Child terms with annotated genes: Protein modification > phosphorylation > TKL protein kinase superfamily > MLK protein kinase families > protein kinase (MLK-I) (5); Protein modification > phosphorylation > TKL protein kinase superfamily > MLK protein kinase families > protein kinase (MLK-II) (1); Protein modification > phosphorylation > TKL protein kinase superfamily > MLK protein kinase families > protein kinase (MLK-PP2C) (1)
